Organism: Petunia axillaris
Source: MapMan bin assignment (PLAZA 5.0)

Genes assigned to this bin (1):
- Peaxi162Scf00922g00316

MapMan bin: Chromatin organisation > DNA methylation > RNA-directed DNA methylation (RdDM) pathway > endoribonuclease (DCL3)
Identifier: 12.5.1.8
Parent bin: Chromatin organisation > DNA methylation > RNA-directed DNA methylation (RdDM) pathway
